Receptor: CD72
Organism: Callithrix jacchus

Ligands in cell-cell communication lists:
1. SEMA4D: listed by ConnectomeDB2025; inferred from the human pair; PMID 11114375, 12882840, 17244710